MapMan bin: RNA processing > organelle machinery > RNA modification > C-to-U RNA editing > PPR-type RNA editing factor activities > RNA editing factor (REME1)
Species: Carpinus fangiana
Database: MapMan bin assignment (PLAZA 5.0)
Identifier: 16.11.3.3.4.23
Parent bin: RNA processing > organelle machinery > RNA modification > C-to-U RNA editing > PPR-type RNA editing factor activities

Genes assigned to this bin (1):
- Cfa004787
